Organism: Rattus norvegicus (translated from human by orthology)
Evidence: text mining, prediction, high-throughput screens or automatic expansion of pathway diagrams; not curated as such by hand

Text-mined or predicted regulation:
[this gene product] ([this gene product]) induces transcription of [this gene product] [ExTRI; PMID 10656257, 10728695, 12296825, 12718878, 16123120, 17490644, 17565736, 18211287, 18842581, 20081865, 20388787, 20674581, 20970407, 21156287, 21955753, 21996749, 22234186, 24177224, 9779825]
Creb1 (Cyclic AMP-responsive element-binding protein 1) induces transcription of [this gene product] [GEREDB; PMID 19212692]
Ddit3 induces transcription of [this gene product] [GEREDB; PMID 9001238]
Id2 (DNA-binding protein inhibitor ID-2) induces transcription of [this gene product] [GEREDB; PMID 18325989]
Smad9 induces transcription of [this gene product] [GEREDB; PMID 17579118]
Ssrp1 (FACT complex subunit SSRP1) induces transcription of [this gene product] [ExTRI; PMID 16123120]
Tgfb1i1 induces transcription of [this gene product] [ExTRI; PMID 21996749]
Transcription factors without a cited paper, each regulates transcription of [this gene product]: A0A8I5ZMQ8, Foxa1, Hnf4a, Tfap2c [ENCODE-proximal, PAZAR, DoRothEA confidence D]; A6HRJ3, A6JMJ5, A6KIC0, Adnp, Brf2, Cux1, Foxm1, Foxp2, Klf5, Lef1, Nfe2l2, Snapc4, Sp4, Tgif2, Zc3h8 [ReMap, DoRothEA confidence D]; A6ILF7, A6IXY6, A6JNT8, A6K7B1, Bcl11a, Cebpb, Ep300, Fosl2, Gtf2b, Gtf2f1, Hnf4g, Jun, Kat2a, Maff, Nfyb, Nr3c1, Rad21, Rxra, Sin3a, Smarcc1, Smc3, Taf1, Taf7, Tbp, Tcf12, Tfap2a [ENCODE-proximal]; Esr1, Fos, Foxp1, Gata3, Mitf, Tal1 [PAZAR, DoRothEA confidence D]; Ets1 [PAZAR, ReMap, DoRothEA confidence B]; Gata2 [ARACNe-GTEx, PAZAR, DoRothEA confidence D]; Jund [ENCODE-proximal, ReMap, DoRothEA confidence D]; Nfkb1 [RegNetwork, TRED, DoRothEA confidence D]

Target: Id1
Identifier: P41135
Protein name: DNA-binding protein inhibitor ID-1